Organism: Capsicum annuum
Source: MapMan bin assignment (PLAZA 5.0)

Genes assigned to this bin (3):
- CAN.G337.150
- CAN.G1178.23
- CAN.G78.53

MapMan bin: RNA processing > pre-mRNA splicing > U2-type-intron-specific major spliceosome > U4/U6 small nuclear ribonucleoprotein particle (snRNP) > protein factor (PRPF31)
Identifier: 16.2.1.3.3
Parent bin: RNA processing > pre-mRNA splicing > U2-type-intron-specific major spliceosome > U4/U6 small nuclear ribonucleoprotein particle (snRNP)
